Phospholipid metabolism in Staphylococcus shinii

Class: Lipid metabolism. Proteins placed by automatic annotation (unreviewed entries).

Member: acyl phosphate:glycerol-3-phosphate acyltransferase (EC 2.3.1.275). Genes: plsY (BU112_12680, A0A418ICH0)
  an acyl phosphate + sn-glycerol 3-phosphate = a 1-acyl-sn-glycero-3-phosphate + phosphate [RHEA:34075]
Member: phosphate acyltransferase (EC 2.3.1.274). Genes: plsX (BU112_13655, A0A418IBX9)
  a fatty acyl-[ACP] + phosphate = an acyl phosphate + holo-[ACP] [RHEA:42292]
